Organism: Beta vulgaris
Source: MapMan bin assignment (PLAZA 5.0)

Genes assigned to this bin (4):
EL10Ac4g09888, EL10Ac7g15876, EL10Ac7g16789, EL10As8g23828

MapMan bin: Protein homeostasis > ubiquitin-proteasome system > ubiquitin-fold protein conjugation > Cullin-based ubiquitylation complexes > SKP1-CUL1-FBX (SCF) E3 ubiquitin ligase complexes > F-BOX substrate adaptor activities > substrate adaptor (RAE-like)
Identifier: 19.2.2.8.1.4.4
Parent bin: Protein homeostasis > ubiquitin-proteasome system > ubiquitin-fold protein conjugation > Cullin-based ubiquitylation complexes > SKP1-CUL1-FBX (SCF) E3 ubiquitin ligase complexes > F-BOX substrate adaptor activities
